Organism: Dendrosporobacter quercicolus. Proteins placed by automatic annotation (unreviewed entries).

Sub-pathway: D-alanine from L-alanine
Step 1 of 1: alanine racemase (EC 5.1.1.1). Genes: SAMN04488502_11346 (A0A1G9Z5P3)
  L-alanine = D-alanine [RHEA:20249]

Pathway: D-alanine biosynthesis (amino-acid biosynthesis) in Dendrosporobacter quercicolus.
